Phytohormone action > cytokinin > perception and signal transduction > receptor protein (AHK)
Spirodela polyrhiza, MapMan bin assignment (MapMan store resource 545)

Identifier: 11.4.2.1
Parent bin: Phytohormone action > cytokinin > perception and signal transduction

Genes assigned to this bin (3):
- spipo4g0056100
- spipo2g0023200
- spipo2g0077200
